GDP-L-fucose biosynthesis via de novo pathway in Helicobacter pullorum MIT 98-5489

Class: Nucleotide-sugar biosynthesis. Proteins placed by automatic annotation (unreviewed entries).

Sub-pathway: GDP-L-fucose from GDP-alpha-D-mannose
Step 2 of 2: GDP-L-fucose synthase (EC 1.1.1.271). Genes: fcl (HPMG_00672, C5EZA0)
  GDP-beta-L-fucose + NADP(+) = GDP-4-dehydro-alpha-D-rhamnose + NADPH + H(+) [RHEA:18885]
